Organism: Hymenobacter polaris. Proteins placed by automatic annotation (unreviewed entries).

Sub-pathway: sirohydrochlorin from precorrin-2
Step 1 of 1: precorrin-2 dehydrogenase (EC 1.3.1.76). Genes: HHL22_20050 (A0A7Y0FPC4)
  precorrin-2 + NAD(+) = sirohydrochlorin + NADH + 2 H(+) [RHEA:15613]

Pathway: siroheme biosynthesis (porphyrin-containing compound metabolism) in Hymenobacter polaris.
